UDP-D-apiose biosynthesis

Organism: Cucumis sativus
Source: Plant Reactome R-CSA-5654894; GO: UDP-D-apiose biosynthetic process (GO:0033352)

Inferred computationally, by protein orthology, from the curated rice pathway; names of forms and residue numbers follow that pathway's proteins.

Part of: Carbohydrate metabolism

Steps:

(1) UDP-?-D-glucuronate [cytosol]->UDP-alpha-D-apiose [cytosol]
Inputs: UDP-?-D-glucuronate + H+
Outputs: UDP-alpha-D-apiose + CO2
Location: cytosol
Catalyst: LOC101202932, catalytic activity
Where:
  UDP-?-D-glucuronate = UDP-alpha-D-glucuronate(3-)

Genes (1): LOC101202932